Organism: Aliidiomarina soli. Proteins placed by automatic annotation (unreviewed entries).

Sub-pathway: glutaryl-CoA from L-lysine
Step 6 of 6: dihydrolipoyllysine-residue succinyltransferase (EC 2.3.1.61). Genes: CWE14_08515 (A0A432WHJ8)
  N(6)-[(R)-dihydrolipoyl]-L-lysyl-[protein] + succinyl-CoA = N(6)-[(R)-S(8)-succinyldihydrolipoyl]-L-lysyl-[protein] + CoA [RHEA:15213]

Pathway: L-lysine degradation via saccharopine pathway (amino-acid degradation) in Aliidiomarina soli.
